AGORA2 Clostridioides difficile ERR2221219: Glyoxylate and dicarboxylate metabolism
Organism: Clostridioides difficile ERR2221219
7 reactions and 6 genes.

reaction | equation | compartment | EC | gene rule | PMID
FDH: Formate Dehydrogenase | Formate + Nicotinamide adenine dinucleotide => Carbon dioxide + Nicotinamide adenine dinucleotide - reduced | cytosol | 1.2.1.2 | ERR2221219.contigs.RAST.CDS.2021 or ERR2221219.contigs.RAST.CDS.2121 | -
GLYCTO1: Glycolate oxidase | glycolate + O2 => glyoxylate + Hydrogen peroxide | cytosol | 1.1.3.15 | unknown gene and ERR2221219.contigs.RAST.CDS.1539 | -
GLXO1: Glyoxylate Oxidase | glyoxylate + Water + Nicotinamide adenine dinucleotide => 2 proton + Nicotinamide adenine dinucleotide - reduced + oxalate(2-) | cytosol | - | ERR2221219.contigs.RAST.CDS.460 | -
GLYCTO2: Glycolate oxidase | glycolate + Ubiquinone-8 => glyoxylate + Ubiquinol-8 | cytosol | 1.1.3.15 | unknown gene and ERR2221219.contigs.RAST.CDS.1539 and unknown gene | -
GLYCTO3: Glycolate oxidase | glycolate + Menaquinone 8 => glyoxylate + Menaquinol 8 | cytosol | 1.1.3.15 | unknown genes and ERR2221219.contigs.RAST.CDS.1539 | -
GLYCTO4: Glycolate oxidase | 2-Demethylmenaquinone 8 + glycolate => 2-Demethylmenaquinol 8 + glyoxylate | cytosol | 1.1.3.15 | unknown genes and ERR2221219.contigs.RAST.CDS.1539 | -
TARTD: L(+)-tartrate dehydratase | L-tartrate => Water + Oxaloacetate | cytosol | 4.2.1.32 | ERR2221219.contigs.RAST.CDS.149 or ERR2221219.contigs.RAST.CDS.150 | -

Genes: ERR2221219.contigs.RAST.CDS.2021, ERR2221219.contigs.RAST.CDS.2121, ERR2221219.contigs.RAST.CDS.460, ERR2221219.contigs.RAST.CDS.1539, ERR2221219.contigs.RAST.CDS.149, ERR2221219.contigs.RAST.CDS.150